Protein biosynthesis > ribosome biogenesis > small ribosomal subunit (SSU) > SSU proteome > component RPS9
Setaria italica, MapMan bin assignment (PLAZA 5.0)

Identifier: 17.1.3.1.10
Parent bin: Protein biosynthesis > ribosome biogenesis > small ribosomal subunit (SSU) > SSU proteome

Genes assigned to this bin (3):
- Seita.2G400200
- Seita.3G361100
- Seita.9G384200
